Enzyme classification > EC_6 ligases > EC_6.4 ligase forming carbon-carbon bond
Carpinus fangiana, MapMan bin assignment (PLAZA 5.0)

Identifier: 50.6.4
Parent bin: Enzyme classification > EC_6 ligases

Genes assigned to this bin (1):
- Cfa026881
